# Lipoic acid metabolism - Salpingoeca rosetta
KEGG pathway sre00785
Organism: Salpingoeca rosetta (Eukaryotes > Protists > other Opisthokonta > Choanoflagellates)
Projected from a reference pathway through KEGG orthologs, so not all of it need apply to this organism.
Class: Metabolism > Metabolism of cofactors and vitamins

Pyruvate oxidation, pyruvate => acetyl-CoA (module M00307, complete in this genome)
1. Pyruvate + Thiamin diphosphate => 2-(alpha-Hydroxyethyl)thiamine diphosphate. Pyruvate + Thiamin diphosphate <=> 2-(alpha-Hydroxyethyl)thiamine diphosphate + CO2 (R00014, EC 1.2.4.1). Catalysed by pyruvate dehydrogenase E1 component subunit alpha: PTSG_04464; pyruvate dehydrogenase E1 component subunit beta: PTSG_02325.
2. 2-(alpha-Hydroxyethyl)thiamine diphosphate + Enzyme N6-(lipoyl)lysine <=> [Dihydrolipoyllysine-residue acetyltransferase] S-acetyldihydrolipoyllysine + Thiamin diphosphate (R03270, EC 1.2.4.1). Catalysed by pyruvate dehydrogenase E1 component subunit alpha: PTSG_04464; pyruvate dehydrogenase E1 component subunit beta: PTSG_02325.
3. [Dihydrolipoyllysine-residue acetyltransferase] S-acetyldihydrolipoyllysine => Acetyl-CoA + Enzyme N6-(dihydrolipoyl)lysine. Acetyl-CoA + Enzyme N6-(dihydrolipoyl)lysine <=> CoA + [Dihydrolipoyllysine-residue acetyltransferase] S-acetyldihydrolipoyllysine (R02569, EC 2.3.1.12). Catalysed by pyruvate dehydrogenase E2 component (dihydrolipoyllysine-residue acetyltransferase): PTSG_05890.
* Alternative to steps 1-3: Pyruvate => Acetyl-CoA. Pyruvate + CoA + NAD+ <=> Acetyl-CoA + CO2 + NADH + H+ (R00209, EC 1.2.1.104). Catalysed by pyruvate dehydrogenase E1 component subunit alpha: PTSG_04464; pyruvate dehydrogenase E1 component subunit beta: PTSG_02325; dihydrolipoyl dehydrogenase: PTSG_08382; pyruvate dehydrogenase E2 component (dihydrolipoyllysine-residue acetyltransferase): PTSG_05890.
4. Enzyme N6-(dihydrolipoyl)lysine <=> Enzyme N6-(lipoyl)lysine. Enzyme N6-(dihydrolipoyl)lysine + NAD+ <=> Enzyme N6-(lipoyl)lysine + NADH + H+ (R07618, EC 1.8.1.4). Catalysed by dihydrolipoyl dehydrogenase: PTSG_08382.

Glycine cleavage system (module M00621, partly present)
1. Glycine + Lipoylprotein <=> [Protein]-S8-aminomethyldihydrolipoyllysine + CO2 (R03425, EC 1.4.4.2). Catalysed by glycine cleavage system P protein (glycine dehydrogenase): PTSG_07738.
2. [Protein]-S8-aminomethyldihydrolipoyllysine + Tetrahydrofolate <=> Dihydrolipoylprotein + 5,10-Methylenetetrahydrofolate + Ammonia. Reaction R04125. No gene is listed for this step.
3. Dihydrolipoylprotein <=> Lipoylprotein. Dihydrolipoylprotein + NAD+ <=> Lipoylprotein + NADH + H+ (R03815, EC 1.8.1.4). Catalysed by dihydrolipoyl dehydrogenase: PTSG_08382.
4. From the substrate of step 2: Glycine + Tetrahydrofolate => Ammonia + 5,10-Methylenetetrahydrofolate. Glycine + Tetrahydrofolate + NAD+ <=> 5,10-Methylenetetrahydrofolate + Ammonia + CO2 + NADH + H+ (R01221, EC 1.4.1.27). Catalysed by glycine cleavage system P protein (glycine dehydrogenase): PTSG_07738; dihydrolipoyl dehydrogenase: PTSG_08382; glycine cleavage system H protein: PTSG_05729.

Lipoic acid biosynthesis, animals and bacteria, octanoyl-ACP => dihydrolipoyl-H => dihydrolipoyl-E2 (module M00883, partly present)
1. Octanoyl-[acp] => [Glycine cleavage system H]-N6-octanoyl-L-lysine. Octanoyl-[acp] + Glycine cleavage system H <=> [Glycine cleavage system H]-N6-octanoyl-L-lysine + Acyl-carrier protein (R12428, EC 2.3.1.181). Catalysed by lipoyl(octanoyl) transferase 2: PTSG_09645.
2. [Glycine cleavage system H]-N6-octanoyl-L-lysine => Dihydrolipoylprotein. Reaction R12424. No gene is listed for this step.
3. Dihydrolipoylprotein => Enzyme N6-(dihydrolipoyl)lysine. Dihydrolipoylprotein + Lipoyl-carrier protein E2 <=> Glycine cleavage system H + Enzyme N6-(dihydrolipoyl)lysine (R12432, EC 2.3.1.204). Catalysed by lipoyltransferase 1: PTSG_03626.

Further reactions
* Octanoyl-[acp] => [Lipoyl-carrier protein E2]-N6-octanoyl-L-lysine. Octanoyl-[acp] + Lipoyl-carrier protein E2 <=> [Lipoyl-carrier protein E2]-N6-octanoyl-L-lysine + Acyl-carrier protein (R12427, EC 2.3.1.181). Catalysed by lipoyltransferase 1: PTSG_03626.
* Links Enzyme N6-(dihydrolipoyl)lysine + 2-Methylpropanoyl-CoA and [Dihydrolipoyllysine-residue (2-methylpropanoyl)transferase] S-(2-methylpropanoyl)dihydrolipoyllysine. 2-Methylpropanoyl-CoA + Enzyme N6-(dihydrolipoyl)lysine <=> CoA + [Dihydrolipoyllysine-residue (2-methylpropanoyl)transferase] S-(2-methylpropanoyl)dihydrolipoyllysine (R02662, EC 2.3.1.168). Catalysed by 2-oxoisovalerate dehydrogenase E2 component (dihydrolipoyl transacylase): PTSG_06929.
* Links Enzyme N6-(dihydrolipoyl)lysine + (S)-2-Methylbutanoyl-CoA and [Dihydrolipoyllysine-residue (2-methylpropanoyl)transferase] S-(2-methylbutanoyl)dihydrolipoyllysine. (S)-2-Methylbutanoyl-CoA + Enzyme N6-(dihydrolipoyl)lysine <=> CoA + [Dihydrolipoyllysine-residue (2-methylpropanoyl)transferase] S-(2-methylbutanoyl)dihydrolipoyllysine (R03174, EC 2.3.1.168). Catalysed by 2-oxoisovalerate dehydrogenase E2 component (dihydrolipoyl transacylase): PTSG_06929.
* Links Enzyme N6-(dihydrolipoyl)lysine + 3-Methylbutanoyl-CoA and [Dihydrolipoyllysine-residue (2-methylpropanoyl)transferase] S-(3-methylbutanoyl)dihydrolipoyllysine. 3-Methylbutanoyl-CoA + Enzyme N6-(dihydrolipoyl)lysine <=> CoA + [Dihydrolipoyllysine-residue (2-methylpropanoyl)transferase] S-(3-methylbutanoyl)dihydrolipoyllysine (R04097, EC 2.3.1.168). Catalysed by 2-oxoisovalerate dehydrogenase E2 component (dihydrolipoyl transacylase): PTSG_06929.
* 2-Oxoglutarate + Thiamin diphosphate => 3-Carboxy-1-hydroxypropyl-ThPP. 2-Oxoglutarate + Thiamin diphosphate <=> 3-Carboxy-1-hydroxypropyl-ThPP + CO2 (R00621, EC 1.2.4.2). Catalysed by 2-oxoglutarate dehydrogenase E1 component: PTSG_03534, PTSG_08893.
* 3-Carboxy-1-hydroxypropyl-ThPP + Enzyme N6-(lipoyl)lysine <=> [Dihydrolipoyllysine-residue succinyltransferase] S-succinyldihydrolipoyllysine + Thiamin diphosphate (R03316, EC 1.2.4.2). Catalysed by 2-oxoglutarate dehydrogenase E1 component: PTSG_03534, PTSG_08893.
* Links Thiamin diphosphate + 3-Methyl-2-oxobutanoic acid and 2-Methyl-1-hydroxypropyl-ThPP. 3-Methyl-2-oxobutanoic acid + Thiamin diphosphate <=> 2-Methyl-1-hydroxypropyl-ThPP + CO2 (R07599, EC 1.2.4.4). Catalysed by 2-oxoisovalerate dehydrogenase E1 component subunit alpha: PTSG_11771; 2-oxoisovalerate dehydrogenase E1 component subunit beta: PTSG_04777.
* Links 2-Methyl-1-hydroxypropyl-ThPP + Enzyme N6-(lipoyl)lysine and Thiamin diphosphate + [Dihydrolipoyllysine-residue (2-methylpropanoyl)transferase] S-(2-methylpropanoyl)dihydrolipoyllysine. 2-Methyl-1-hydroxypropyl-ThPP + Enzyme N6-(lipoyl)lysine <=> [Dihydrolipoyllysine-residue (2-methylpropanoyl)transferase] S-(2-methylpropanoyl)dihydrolipoyllysine + Thiamin diphosphate (R07600, EC 1.2.4.4). Catalysed by 2-oxoisovalerate dehydrogenase E1 component subunit alpha: PTSG_11771; 2-oxoisovalerate dehydrogenase E1 component subunit beta: PTSG_04777.
* Links Thiamin diphosphate + 4-Methyl-2-oxopentanoate and 3-Methyl-1-hydroxybutyl-ThPP. 4-Methyl-2-oxopentanoate + Thiamin diphosphate <=> 3-Methyl-1-hydroxybutyl-ThPP + CO2 (R07601, EC 1.2.4.4). Catalysed by 2-oxoisovalerate dehydrogenase E1 component subunit alpha: PTSG_11771; 2-oxoisovalerate dehydrogenase E1 component subunit beta: PTSG_04777.
* Links 3-Methyl-1-hydroxybutyl-ThPP + Enzyme N6-(lipoyl)lysine and Thiamin diphosphate + [Dihydrolipoyllysine-residue (2-methylpropanoyl)transferase] S-(3-methylbutanoyl)dihydrolipoyllysine. 3-Methyl-1-hydroxybutyl-ThPP + Enzyme N6-(lipoyl)lysine <=> [Dihydrolipoyllysine-residue (2-methylpropanoyl)transferase] S-(3-methylbutanoyl)dihydrolipoyllysine + Thiamin diphosphate (R07602, EC 1.2.4.4). Catalysed by 2-oxoisovalerate dehydrogenase E1 component subunit alpha: PTSG_11771; 2-oxoisovalerate dehydrogenase E1 component subunit beta: PTSG_04777.
* Links Thiamin diphosphate + (S)-3-Methyl-2-oxopentanoic acid and 2-Methyl-1-hydroxybutyl-ThPP. (S)-3-Methyl-2-oxopentanoic acid + Thiamin diphosphate <=> 2-Methyl-1-hydroxybutyl-ThPP + CO2 (R07603, EC 1.2.4.4). Catalysed by 2-oxoisovalerate dehydrogenase E1 component subunit alpha: PTSG_11771; 2-oxoisovalerate dehydrogenase E1 component subunit beta: PTSG_04777.
* Links 2-Methyl-1-hydroxybutyl-ThPP + Enzyme N6-(lipoyl)lysine and Thiamin diphosphate + [Dihydrolipoyllysine-residue (2-methylpropanoyl)transferase] S-(2-methylbutanoyl)dihydrolipoyllysine. 2-Methyl-1-hydroxybutyl-ThPP + Enzyme N6-(lipoyl)lysine <=> [Dihydrolipoyllysine-residue (2-methylpropanoyl)transferase] S-(2-methylbutanoyl)dihydrolipoyllysine + Thiamin diphosphate (R07604, EC 1.2.4.4). Catalysed by 2-oxoisovalerate dehydrogenase E1 component subunit alpha: PTSG_11771; 2-oxoisovalerate dehydrogenase E1 component subunit beta: PTSG_04777.
* [Dihydrolipoyllysine-residue succinyltransferase] S-glutaryldihydrolipoyllysine => Enzyme N6-(dihydrolipoyl)lysine + Glutaryl-CoA. Glutaryl-CoA + Enzyme N6-(dihydrolipoyl)lysine <=> CoA + [Dihydrolipoyllysine-residue succinyltransferase] S-glutaryldihydrolipoyllysine (R02571, EC 2.3.1.61). Catalysed by 2-oxoglutarate dehydrogenase E2 component (dihydrolipoamide succinyltransferase): PTSG_12968.
* [Dihydrolipoyllysine-residue succinyltransferase] S-succinyldihydrolipoyllysine => Succinyl-CoA + Enzyme N6-(dihydrolipoyl)lysine. Succinyl-CoA + Enzyme N6-(dihydrolipoyl)lysine <=> CoA + [Dihydrolipoyllysine-residue succinyltransferase] S-succinyldihydrolipoyllysine (R02570, EC 2.3.1.61). Catalysed by 2-oxoglutarate dehydrogenase E2 component (dihydrolipoamide succinyltransferase): PTSG_12968.
* Lipoyl-AMP => Enzyme N6-(lipoyl)lysine. Lipoyl-AMP + Lipoyl-carrier protein E2 <=> Enzyme N6-(lipoyl)lysine + AMP (R12450). Catalysed by lipoyltransferase 1: PTSG_03626.

Compounds on the reference map, across all species
CO2; Ammonia; Pyruvate; Acetyl-CoA; 2-Oxoglutarate; Glycine; Thiamin diphosphate; Succinyl-CoA; Tetrahydrofolate; 3-Methyl-2-oxobutanoic acid; 5,10-Methylenetetrahydrofolate; 4-Methyl-2-oxopentanoate; 2-Oxoadipate; Glutaryl-CoA; 2-Methylpropanoyl-CoA; (S)-3-Methyl-2-oxopentanoic acid; [Protein]-S8-aminomethyldihydrolipoyllysine; Octanoyl-CoA; Lipoylprotein; Dihydrolipoate; 3-Methylbutanoyl-CoA; Dihydrolipoylprotein; 2-(alpha-Hydroxyethyl)thiamine diphosphate; 3-Carboxy-1-hydroxypropyl-ThPP; Octanoyl-[acp]; [Dihydrolipoyllysine-residue succinyltransferase] S-glutaryldihydrolipoyllysine; Octanoic acid; Enzyme N6-(lipoyl)lysine; Enzyme N6-(dihydrolipoyl)lysine; 3-Methyl-1-hydroxybutyl-ThPP; [Dihydrolipoyllysine-residue (2-methylpropanoyl)transferase] S-(3-methylbutanoyl)dihydrolipoyllysine; 2-Methyl-1-hydroxypropyl-ThPP; [Dihydrolipoyllysine-residue (2-methylpropanoyl)transferase] S-(2-methylpropanoyl)dihydrolipoyllysine; 2-Methyl-1-hydroxybutyl-ThPP; [Dihydrolipoyllysine-residue (2-methylpropanoyl)transferase] S-(2-methylbutanoyl)dihydrolipoyllysine; (S)-2-Methylbutanoyl-CoA; Lipoyl-AMP; (R)-Lipoate; [Dihydrolipoyllysine-residue succinyltransferase] S-succinyldihydrolipoyllysine; [Dihydrolipoyllysine-residue acetyltransferase] S-acetyldihydrolipoyllysine; [Glycine cleavage system H]-N6-octanoyl-L-lysine; [Lipoyl-carrier protein E2]-N6-octanoyl-L-lysine; Dihydrolipoyl-AMP; 4-Carboxy-1-hydroxybutyryl-ThPP

Modules complete in this genome
* Pyruvate oxidation, pyruvate => acetyl-CoA (M00307)

Related pathways
* Citrate cycle (TCA cycle); Fatty acid biosynthesis; Glycine, serine and threonine metabolism; Valine, leucine and isoleucine degradation; Lysine degradation; Pyruvate metabolism
